MapMan bin: Nucleotide metabolism > deoxynucleotides > salvage pathway > thymidine kinase (TK1)
Species: Punica granatum
Database: MapMan bin assignment (PLAZA 5.0)
Identifier: 6.3.2.1
Parent bin: Nucleotide metabolism > deoxynucleotides > salvage pathway

Genes assigned to this bin (2):
- PGR042G3580
- PGR004G0853
